# Lysine degradation - Microcella alkaliphila
KEGG pathway malk00310
Organism: Microcella alkaliphila (Prokaryotes > Bacteria > Actinomycetota > Microcella)
Projected from a reference pathway through KEGG orthologs, so not all of it need apply to this organism.
Class: Metabolism > Amino acid metabolism

Reactions:
- 5-Aminopentanoate <=> 5-Oxopentanoate. 5-Aminopentanoate + 2-Oxoglutarate <=> 5-Oxopentanoate + L-Glutamate (R02274, EC 2.6.1.48). Catalysed by 4-aminobutyrate aminotransferase / (S)-3-amino-2-methylpropionate transaminase / 5-aminovalerate transaminase: gabT (MalAC0309_0991).
- 5-Oxopentanoate <=> Glutarate. 5-Oxopentanoate + NAD+ + H2O <=> Glutarate + NADH + H+ (R02401, EC 1.2.1.20). Catalysed by succinate-semialdehyde dehydrogenase / glutarate-semialdehyde dehydrogenase: MalAC0309_0992, MalAC0309_1255.
- Glutaryl-CoA => Crotonoyl-CoA. Glutaryl-CoA + Electron-transferring flavoprotein <=> Crotonoyl-CoA + Reduced electron-transferring flavoprotein + CO2 (R02488, EC 1.3.8.6). Catalysed by glutaryl-CoA dehydrogenase: MalAC0309_1253, MalAC0309_2256.
- Acetoacetyl-CoA => Acetyl-CoA. 2 Acetyl-CoA <=> CoA + Acetoacetyl-CoA (R00238, EC 2.3.1.9). Catalysed by acetyl-CoA C-acetyltransferase: MalAC0309_1811.
- Enzyme N6-(dihydrolipoyl)lysine => Enzyme N6-(lipoyl)lysine. Enzyme N6-(dihydrolipoyl)lysine + NAD+ <=> Enzyme N6-(lipoyl)lysine + NADH + H+ (R07618, EC 1.8.1.4). Catalysed by dihydrolipoyl dehydrogenase: MalAC0309_1323.
- 4-Trimethylammoniobutanal => 4-Trimethylammoniobutanoate. 4-Trimethylammoniobutanal + NAD+ + H2O <=> 4-Trimethylammoniobutanoate + NADH + H+ (R03283, EC 1.2.1.3). Catalysed by aldehyde dehydrogenase (NAD+): MalAC0309_1714.
